Tricarboxylic acid cycle in Uncinocarpus reesii 1704

Class: Carbohydrate metabolism. Proteins placed by automatic annotation (unreviewed entries).

Sub-pathway: succinate from succinyl-CoA (ligase route)
Step 1 of 1: succinate--CoA ligase (ADP-forming) (EC 6.2.1.5). Genes: UREG_02609 (C4JGU7), UREG_04332 (C4JNC6)
  succinate + ATP + CoA = succinyl-CoA + ADP + phosphate [RHEA:17661]

Sub-pathway: fumarate from succinate (eukaryal route)
Step 1 of 1: succinate dehydrogenase (EC 1.3.5.1). Genes: UREG_03831 (C4JLX3), UREG_04544 (C4JPG2)
  a quinone + succinate = fumarate + a quinol [RHEA:40523]
